A KEGG organism pathway
Organism: Candidatus Woesebacteria bacterium GW2011_GWF1_31_35 (Prokaryotes > Bacteria > Bacteria incertae sedis > Bacteria candidate phyla)
Derived from the reference map by orthology, which does not show that the pathway is active here.
Only part of this genome's gene assignments is listed here.

[Reactions]
- L-Glutamate => L-Glutamyl-tRNA(Glu). tRNA(Glu) + L-Glutamate + ATP <=> L-Glutamyl-tRNA(Glu) + Diphosphate + AMP (R05578, EC 6.1.1.17). Catalysed by glutamyl-tRNA synthetase: gltX (UR17_C0001G0130).

Name of this pathway: Porphyrin metabolism - Candidatus Woesebacteria bacterium GW2011_GWF1_31_35
KEGG pathway wba00860
Class: Metabolism > Metabolism of cofactors and vitamins
